L-tryptophan degradation via kynurenine pathway in Struthio camelus australis

Class: Amino-acid degradation. Proteins placed by automatic annotation (unreviewed entries).

Sub-pathway: L-kynurenine from L-tryptophan
Step 1 of 2: tryptophan 2,3-dioxygenase (EC 1.13.11.11). Genes: TDO2 (N308_08153, A0A093HL66)
  L-tryptophan + O2 = N-formyl-L-kynurenine [RHEA:24536]
